1,6-anhydro-N-acetylmuramate degradation in Roseinatronobacter monicus

Class: Amino-sugar metabolism. Proteins placed by automatic annotation (unreviewed entries).

Member: anhydro-N-acetylmuramic acid kinase (EC 2.7.1.170). Genes: anmK (BD293_1433, A0A543KCK4)
  1,6-anhydro-N-acetyl-beta-muramate + ATP + H2O = N-acetyl-D-muramate 6-phosphate + ADP + H(+) [RHEA:24952]
